Amino acid metabolism > pyruvate group amino acid biosynthesis
Solanum lycopersicum, MapMan bin assignment (MapMan store resource 539)

Identifier: 4.3
Parent bin: Amino acid metabolism
Child terms with annotated genes: Amino acid metabolism > pyruvate group amino acid biosynthesis > alanine (3); Amino acid metabolism > pyruvate group amino acid biosynthesis > pyruvate-derived amino acids (22)

Amino acid metabolism > pyruvate group amino acid biosynthesis > alanine (3):
- LOC101246328 (alanine aminotransferase 2-like)
- Solyc03g123610
- LOC101260239 (alanine aminotransferase 2)

Amino acid metabolism > pyruvate group amino acid biosynthesis > pyruvate-derived amino acids (22):
Solyc01g104230, LOC101257242, LOC101246533, LOC101264707, LOC101252944, LOC101244614, LOC101261313, LOC101245066, IPMS2, Solyc12g019300, Solyc07g061940, LOC101261134, LOC101247891, LOC101265804, LOC101268696, LOC101247914, LOC101266391, LOC101254608, Solyc02g091970, Solyc04g077240, LOC101253875, LOC101250813
